A KEGG organism pathway
Organism: Simkania negevensis (Prokaryotes > Bacteria > Chlamydiota > Simkania)
Genes are placed on KEGG's reference pathway by orthology. The organism may not use every step.

Reactions:
L-Glutamate <=> Ammonia. L-Glutamate + NAD+ + H2O <=> 2-Oxoglutarate + Ammonia + NADH + H+ (R00243, EC 1.4.1.2). Catalysed by glutamate dehydrogenase: glud2 (SNE_A05370).
CO2 => HCO3-. HCO3- + H+ <=> CO2 + H2O (R10092, EC 4.2.1.1). Catalysed by carbonic anhydrase: can (SNE_A16240).

The pathway described above: Nitrogen metabolism - Simkania negevensis
KEGG pathway sng00910
Class: Metabolism > Energy metabolism

The biological process of the nitrogen cycle is a complex interplay among different microorganisms catalyzing different reactions, where nitrogen is found in various oxidation states ranging from +5 in nitrate to -3 in ammonia. The core nitrogen cycle involves four reduction pathways and two oxidation pathways. Nitrogen fixation is the process of reducing atmospheric molecular nitrogen to ammonia, a biologically useful reduced form incorporated into amino acids and other vital compounds. The ability of fixing atmospheric nitrogen by the nitrogenase enzyme complex is present in restricted prokaryotes (diazotrophs). The other reduction pathways are assimilatory nitrate reduction and dissimilatory nitrate reduction both for conversion to ammonia, and denitrification. Denitrification is a respiration in which nitrate or nitrite is reduced as a terminal electron acceptor under low oxygen or anoxic conditions, producing gaseous nitrogen compounds (N2, NO and N2O) to the atmosphere. The two oxidation pathways are nitrification and anaerobic ammonium oxidation (anammox). Nitrification is the oxidation of ammonia (NH3) with oxygen into nitrite followed by the oxidation of nitrite into nitrate. The first step is performed by ammonia-oxidizing microorganisms (e.g., Nitrosomonas and Nitrosococcus) and the second step by nitrite-oxidizing microorganisms (e.g., Nitrobacter). Anammox is a biochemical process of oxidizing ammonium (NH4+) into dinitrogen gas (N2) using nitrite as an electron acceptor. It occurs in the anammoxosome, a membrane bound compartment inside the cytoplasm, of anammox bacteria (e.g., Planctomycetes).
